Organism: Histidinibacterium aquaticum. Proteins placed by automatic annotation (unreviewed entries).

Sub-pathway: 7,8-dihydrofolate from 2-amino-4-hydroxy-6-hydroxymethyl-7,8-dihydropteridine diphosphate and 4-aminobenzoate
Step 1 of 2: dihydropteroate synthase (EC 2.5.1.15). Genes: folP (F3S47_02450, A0A5J5GRH5)
  (7,8-dihydropterin-6-yl)methyl diphosphate + 4-aminobenzoate = 7,8-dihydropteroate + diphosphate [RHEA:19949]
Step 2 of 2: tetrahydrofolate synthase (EC 6.3.2.17); dihydrofolate synthase (EC 6.3.2.12). Genes: F3S47_16520 (A0A5J5GDN9)
  (6S)-5,6,7,8-tetrahydrofolyl-(gamma-L-Glu)(n) + L-glutamate + ATP = (6S)-5,6,7,8-tetrahydrofolyl-(gamma-L-Glu)(n+1) + ADP + phosphate + H(+) [RHEA:10580]
  7,8-dihydropteroate + L-glutamate + ATP = 7,8-dihydrofolate + ADP + phosphate + H(+) [RHEA:23584]
  (6R)-5,10-methylenetetrahydrofolyl-(gamma-L-Glu)(n) + L-glutamate + ATP = (6R)-5,10-methylenetetrahydrofolyl-(gamma-L-Glu)(n+1) + ADP + phosphate + H(+) [RHEA:51912]
  10-formyltetrahydrofolyl-(gamma-L-Glu)(n) + L-glutamate + ATP = 10-formyltetrahydrofolyl-(gamma-L-Glu)(n+1) + ADP + phosphate + H(+) [RHEA:51904]

Not placed at a step:
Other members. Genes: folK (F3S47_14995, A0A5J5GFS3)

Pathway: tetrahydrofolate biosynthesis (cofactor biosynthesis) in Histidinibacterium aquaticum.
